# Two-component system - Ornithinimicrobium faecis
KEGG pathway ofa02020
Organism: Ornithinimicrobium faecis (Prokaryotes > Bacteria > Actinomycetota > Ornithinimicrobium)
Projected from a reference pathway through KEGG orthologs, so not all of it need apply to this organism.
Class: Environmental Information Processing > Signal transduction

[Interactions and regulation (reference wiring, genes placed by orthology)]
Key: -> activation, -| inhibition, => induced expression, =| repressed expression, --- binding, -+- dissociation, ..> indirect effect, -/- lost interaction, ... state change.
Orthophosphate is linked to NF556_03465 [senX3] (relation type not given)
mtrB -> mtrA (phosphorylation)
mtrA => dnaA

[Genes]
NF556_02610: NAD-dependent malic enzyme [K00027; EC 1.1.1.38]
NF556_13580: NAD-dependent malic enzyme [K00027; EC 1.1.1.38]
NF556_10675: nitrate reductase subunit alpha [K00370; EC 1.7.5.1, 1.7.99.-]
narH (NF556_10680): (GenBank) nitrate reductase subunit beta [K00371; EC 1.7.5.1, 1.7.99.-]
narI (NF556_10690): (GenBank) respiratory nitrate reductase subunit gamma [K00374; EC 1.7.5.1, 1.7.99.-]
NF556_02275: acetyl-CoA C-acetyltransferase [K00626; EC 2.3.1.9]
NF556_04250: acetyl-CoA C-acetyltransferase [K00626; EC 2.3.1.9]
NF556_06565: thiolase family protein [K00626; EC 2.3.1.9]
NF556_07020: acetyl-CoA C-acetyltransferase [K00626; EC 2.3.1.9]
NF556_17210: acetyl-CoA C-acetyltransferase [K00626; EC 2.3.1.9]
NF556_17710: acetyl-CoA C-acetyltransferase [K00626; EC 2.3.1.9]
glsA (NF556_10760): (GenBank) glutaminase A [K01425; EC 3.5.1.2]
NF556_00255: CoA ester lyase [K01644; EC 4.1.3.34]
NF556_06195: CoA ester lyase [K01644; EC 4.1.3.34]
NF556_19555: CoA ester lyase [K01644; EC 4.1.3.34]
wecB (NF556_09375): (GenBank) UDP-N-acetylglucosamine 2-epimerase (non-hydrolyzing) [K01791; EC 5.1.3.14]
wecB (NF556_19755): (GenBank) UDP-N-acetylglucosamine 2-epimerase (non-hydrolyzing) [K01791; EC 5.1.3.14]
glnA (NF556_08115): (GenBank) type I glutamate--ammonia ligase [K01915; EC 6.3.1.2]
NF556_12185: glutamine synthetase family protein [K01915; EC 6.3.1.2]
NF556_15825: glutamine synthetase family protein [K01915; EC 6.3.1.2]
pstS (NF556_03335): (GenBank) phosphate ABC transporter substrate-binding protein PstS [K02040]
NF556_11455: COX15/CtaA family protein [K02259; EC 1.17.99.9]
NF556_07540: AAA family ATPase [K02282]
NF556_07545: CpaF family protein [K02283; EC 7.4.2.8]
tadA (NF556_14610): (GenBank) Flp pilus assembly complex ATPase component TadA [K02283; EC 7.4.2.8]
NF556_18885: TadA family conjugal transfer-associated ATPase [K02283; EC 7.4.2.8]
dnaA (NF556_00005): chromosomal replication initiator protein [K02313]
wecC (NF556_19770): (GenBank) UDP-N-acetyl-D-mannosamine dehydrogenase [K02472; EC 1.1.1.336]
wecC (NF556_19800): (GenBank) UDP-N-acetyl-D-mannosamine dehydrogenase [K02472; EC 1.1.1.336]
uraH (NF556_03210): (GenBank) hydroxyisourate hydrolase [K07127; EC 3.5.2.17]
NF556_14555: M15 family metallopeptidase [K07260; EC 3.4.17.14]
NF556_15800: M15 family metallopeptidase [K07260; EC 3.4.17.14]
mtrB (NF556_13915): (GenBank) MtrAB system histidine kinase MtrB [K07654; EC 2.7.13.3]
mtrA (NF556_13920): two-component system, OmpR family, response regulator MtrA [K07670]
NF556_03465: ATP-binding protein [K07768; EC 2.7.13.3]
NF556_00740: sensor histidine kinase [K07778; EC 2.7.13.3]
NF556_03535: sensor histidine kinase [K07778; EC 2.7.13.3]
NF556_04210: histidine kinase [K07778; EC 2.7.13.3]
NF556_06985: tripartite tricarboxylate transporter permease [K07793]
NF556_06980: tripartite tricarboxylate transporter TctB family protein [K07794]
NF556_02665: TRAP transporter substrate-binding protein [K11688]
NF556_05330: DctP family TRAP transporter solute-binding subunit [K11688]
NF556_05990: TRAP transporter substrate-binding protein [K11688]
NF556_16350: TRAP transporter substrate-binding protein [K11688]
NF556_16520: TRAP transporter substrate-binding protein [K11688]
dctP (NF556_16765): (GenBank) TRAP transporter substrate-binding protein DctP [K11688]
NF556_19525: DctP family TRAP transporter solute-binding subunit [K11688]
NF556_02670: TRAP transporter small permease [K11689]
NF556_05335: TRAP transporter small permease [K11689]
NF556_05995: TRAP transporter small permease [K11689]
NF556_16340: TRAP transporter small permease [K11689]
NF556_16515: TRAP transporter small permease [K11689]
NF556_16770: TRAP transporter small permease [K11689]
NF556_19530: TRAP transporter small permease [K11689]
NF556_02675: TRAP transporter large permease [K11690]
NF556_05340: TRAP transporter large permease [K11690]
NF556_06000: TRAP transporter large permease [K11690]
NF556_16345: TRAP transporter large permease [K11690]
NF556_16510: TRAP transporter large permease subunit [K11690]
NF556_16775: TRAP transporter large permease [K11690]
NF556_19535: TRAP transporter large permease [K11690]
NF556_07555: type II secretion system F family protein [K12511]
NF556_14600: type II secretion system F family protein [K12511]
NF556_15810: HAMP domain-containing histidine kinase [K18351; EC 2.7.13.3]
NF556_00540: low molecular weight phosphotyrosine protein phosphatase [K25307; EC 3.1.3.48]
NF556_19730: low molecular weight phosphatase family protein [K25307; EC 3.1.3.48]
